EMBL GEMs Ferrovum myxofaciens P3G: Histidine metabolism
Organism: Ferrovum myxofaciens P3G
10 reactions and 11 genes.
The model file names no subsystems; reactions are grouped by the subsystem or pathway that their identifiers have in BiGG, VMH, KEGG or MetaCyc, so a group may be only a fragment of its pathway.

1. Phosphoribosylpyrophosphate synthetase, EC 2.7.6.1
   ATP + Alpha-D-Ribose 5-phosphate <=> AMP + H+ + 5-Phospho-alpha-D-ribose 1-diphosphate  (cytosol)
   Genes: HO274_RS05410

2. ATP phosphoribosyltransferase, EC 2.4.2.17
   ATP + 5-Phospho-alpha-D-ribose 1-diphosphate => Diphosphate + 1-(5-Phosphoribosyl)-ATP  (cytosol)
   Genes: hisG

3. Phosphoribosyl-ATP pyrophosphatase, EC 3.6.1.31
   H2O + 1-(5-Phosphoribosyl)-ATP => H+ + Diphosphate + 1-(5-Phosphoribosyl)-AMP  (cytosol)
   Genes: HO274_RS07560

4. Phosphoribosyl-AMP cyclohydrolase, EC 3.5.4.19
   H2O + 1-(5-Phosphoribosyl)-AMP => 1-(5-Phosphoribosyl)-5-[(5-phosphoribosylamino)methylideneamino]imidazole-4-carboxamide  (cytosol)
   Genes: hisI

5. 1-(5-phosphoribosyl)-5-[(5-phosphoribosylamino)methylideneamino)imidazole-4-carboxamide isomerase, EC 5.3.1.16
   1-(5-Phosphoribosyl)-5-[(5-phosphoribosylamino)methylideneamino]imidazole-4-carboxamide <=> 5-[(5-phospho-1-deoxyribulos-1-ylamino)methylideneamino]-1-(5-phosphoribosyl)imidazole-4-carboxamide  (cytosol)
   Genes: hisA

6. Imidazole-glycerol-3-phosphate synthase, EC 4.1.3.-
   L-Glutamine + 5-[(5-phospho-1-deoxyribulos-1-ylamino)methylideneamino]-1-(5-phosphoribosyl)imidazole-4-carboxamide => 5-Amino-1-(5-Phospho-D-ribosyl)imidazole-4-carboxamide + D-erythro-1-(Imidazol-4-yl)glycerol 3-phosphate + L-Glutamate + H+  (cytosol)
   Genes: hisF and WP_031596459.1

7. Imidazoleglycerol-phosphate dehydratase, EC 4.2.1.19
   D-erythro-1-(Imidazol-4-yl)glycerol 3-phosphate => H2O + 3-(Imidazol-4-yl)-2-oxopropyl phosphate  (cytosol)
   Genes: WP_031596460.1

8. Histidinol-phosphate transaminase, EC 2.6.1.9
   L-Glutamate + 3-(Imidazol-4-yl)-2-oxopropyl phosphate => 2-Oxoglutarate + L-Histidinol phosphate  (cytosol)
   Genes: WP_031596462.1

9. Histidinol-phosphatase, EC 3.1.3.15
   H2O + L-Histidinol phosphate => L-Histidinol + Phosphate  (cytosol)
   Genes: gmhB

10. Histidinol dehydrogenase, EC 1.1.1.23
   H2O + L-Histidinol + 2 Nicotinamide adenine dinucleotide => 3 H+ + L-Histidine + 2 Nicotinamide adenine dinucleotide - reduced  (cytosol)
   Genes: hisD

Genes: hisG, hisD, gmhB, WP_031596462.1, hisF, WP_031596459.1, WP_031596460.1, hisI, HO274_RS07560, hisA, HO274_RS05410